Iron-sulfur cluster biosynthesis in Cordyceps javanica

Class: Cofactor biosynthesis. Proteins placed by automatic annotation (unreviewed entries).

Other members. Genes: IF1G_08792 (A0A545VRW6)
